Organism: Brassica napus
Source: MapMan bin assignment (PLAZA 5.0)

Genes assigned to this bin (4):
A06p37360, A09p05420, C07p41100, C09p05900

MapMan bin: RNA processing > pre-mRNA splicing > U6-associated LSm accessory ribonucleoprotein complex > component LSm4
Identifier: 16.2.3.4
Parent bin: RNA processing > pre-mRNA splicing > U6-associated LSm accessory ribonucleoprotein complex
